Coenzyme metabolism > FMN/FAD biosynthesis
Solanum tuberosum, MapMan bin assignment (Mercator4 v7, UniTato)

Identifier: 7.10
Parent bin: Coenzyme metabolism
Child terms with annotated genes: Coenzyme metabolism > FMN/FAD biosynthesis > ribitol kinase (1); 7 > 10 > 2 (1); 7 > 10 > 3 (2); Coenzyme metabolism > FMN/FAD biosynthesis > monofunctional pyrimidine deaminase *(PyrD) (1); Coenzyme metabolism > FMN/FAD biosynthesis > monofunctional pyrimidine reductase *(PyrR) (1); Coenzyme metabolism > FMN/FAD biosynthesis > pyrimidine phosphatase *(PyrP2) (1); 7 > 10 > 7 (2); Coenzyme metabolism > FMN/FAD biosynthesis > riboflavin synthase *(RibC) (1); 7 > 10 > 9 (1); Coenzyme metabolism > FMN/FAD biosynthesis > FMN hydrolase *(PyrP1) (1); Coenzyme metabolism > FMN/FAD biosynthesis > FAD synthetase *(RibF) (1); Coenzyme metabolism > FMN/FAD biosynthesis > FAD pyrophosphatase *(NUDX23) (1)

Coenzyme metabolism > FMN/FAD biosynthesis > ribitol kinase (1):
Soltu.DM.07G002100

7 > 10 > 2 (1):
- Soltu.DM.11G026650

7 > 10 > 3 (2):
Soltu.DM.01G044760, Soltu.DM.11G003360

Coenzyme metabolism > FMN/FAD biosynthesis > monofunctional pyrimidine deaminase *(PyrD) (1):
Soltu.DM.01G033480

Coenzyme metabolism > FMN/FAD biosynthesis > monofunctional pyrimidine reductase *(PyrR) (1):
- Soltu.DM.04G020880

Coenzyme metabolism > FMN/FAD biosynthesis > pyrimidine phosphatase *(PyrP2) (1):
- Soltu.DM.08G027780

7 > 10 > 7 (2):
Soltu.DM.08G006230, Soltu.DM.12G003830

Coenzyme metabolism > FMN/FAD biosynthesis > riboflavin synthase *(RibC) (1):
Soltu.DM.07G019680

7 > 10 > 9 (1):
Soltu.DM.02G018590

Coenzyme metabolism > FMN/FAD biosynthesis > FMN hydrolase *(PyrP1) (1):
- Soltu.DM.05G026510

Coenzyme metabolism > FMN/FAD biosynthesis > FAD synthetase *(RibF) (1):
Soltu.DM.04G005210

Coenzyme metabolism > FMN/FAD biosynthesis > FAD pyrophosphatase *(NUDX23) (1):
Soltu.DM.03G010190
